Starch and sucrose metabolism - Devosia salina
KEGG pathway dsal00500
Organism: Devosia salina (Prokaryotes > Bacteria > Alphaproteobacteria > Devosia)
Derived from the reference map by orthology, which does not show that the pathway is active here.
Class: Metabolism > Carbohydrate metabolism

Trehalose biosynthesis, D-glucose-1P => trehalose (module M00565, complete in this genome):
1. D-Glucose 1-phosphate => ADP-glucose. ATP + D-Glucose 1-phosphate <=> Diphosphate + ADP-glucose (R00948, EC 2.7.7.27). Catalysed by glucose-1-phosphate adenylyltransferase: glgC (K1X15_12560).
2. ADP-glucose => Amylose. ADP-glucose + Amylose <=> ADP + Amylose (R02421, EC 2.4.1.21). Catalysed by starch synthase: glgA (K1X15_12555).
3. Amylose <=> Starch (R02110, EC 2.4.1.18). Catalysed by 1,4-alpha-glucan branching enzyme: glgB (K1X15_12565).
4. Starch => Maltodextrin. Starch + n H2O <=> (n+1) Maltodextrin (R11261, EC 3.2.1.68). Catalysed by isoamylase: glgX (K1X15_07360).
5. Maltodextrin <=> 1-alpha-D-[(1->4)-alpha-D-Glucosyl](n-1)-alpha-D-glucopyranoside (R01824, EC 5.4.99.15). Catalysed by (1->4)-alpha-D-glucan 1-alpha-D-glucosylmutase: treY (K1X15_07365).
6. 1-alpha-D-[(1->4)-alpha-D-Glucosyl](n-1)-alpha-D-glucopyranoside => alpha,alpha-Trehalose. 1-alpha-D-[(1->4)-alpha-D-Glucosyl](n-1)-alpha-D-glucopyranoside + H2O <=> alpha,alpha-Trehalose + Maltodextrin (R11256, EC 3.2.1.141). Catalysed by maltooligosyltrehalose trehalohydrolase: treZ (K1X15_07370), K1X15_15855.

Glycogen degradation, glycogen => glucose-6P (module M00855, partly present):
1. Starch => D-Glucose 1-phosphate. Starch + Orthophosphate <=> Amylose + D-Glucose 1-phosphate (R02111, EC 2.4.1.1). Catalysed by glycogen phosphorylase: K1X15_12570; glycogen debranching enzyme: glgX (K1X15_12545).
2. D-Glucose 1-phosphate <=> D-Glucose 6-phosphate (R08639, EC 5.4.2.2). Catalysed by phosphoglucomutase: K1X15_12550.

Further reactions:
- D-Glucose 1-phosphate => UDP-glucose. UTP + D-Glucose 1-phosphate <=> Diphosphate + UDP-glucose (R00289, EC 2.7.7.9). Catalysed by UTP--glucose-1-phosphate uridylyltransferase: galU (K1X15_10360), galU (K1X15_20330).
- D-Glucose 6-phosphate <=> D-Fructose 6-phosphate (R00771, EC 5.3.1.9). Catalysed by glucose-6-phosphate isomerase: pgi (K1X15_09155).
- UDP-glucose + D-Glucose 6-phosphate => alpha,alpha'-Trehalose 6-phosphate. UDP-glucose + alpha-D-Glucose 6-phosphate <=> UDP + alpha,alpha'-Trehalose 6-phosphate (R02737, EC 2.4.1.15). Catalysed by trehalose 6-phosphate synthase: K1X15_14705.
- alpha,alpha'-Trehalose 6-phosphate => alpha,alpha-Trehalose. alpha,alpha'-Trehalose 6-phosphate + H2O <=> alpha,alpha-Trehalose + Orthophosphate (R02778, EC 3.1.3.12). Catalysed by trehalose 6-phosphate phosphatase: otsB (K1X15_14700).
- Cellobiose => D-Glucose. Cellobiose + H2O <=> 2 D-Glucose (R00306, EC 3.2.1.21). Catalysed by beta-glucosidase: K1X15_07035; beta-glucosidase: K1X15_02510.
- Cellodextrin => Cellobiose + D-Glucose. Cellodextrin + (n-2) H2O <=> (n-2) D-Glucose + Cellobiose (R02887, EC 3.2.1.21). Catalysed by beta-glucosidase: K1X15_07035; beta-glucosidase: K1X15_02510.
- Starch <=> Dextrin + Maltose (R02112, EC 3.2.1.1). Catalysed by maltose alpha-D-glucosyltransferase / alpha-amylase: K1X15_12400.
- Maltose => D-Glucose. Maltose + H2O <=> 2 D-Glucose (R00028, EC 3.2.1.20). Catalysed by alpha-glucosidase: K1X15_02465.
- Maltose <=> alpha,alpha-Trehalose (R01557, EC 5.4.99.16). Catalysed by maltose alpha-D-glucosyltransferase / alpha-amylase: K1X15_12400.
- Maltodextrin => Maltose. Maltodextrin + H2O <=> Maltose (R11262, EC 3.2.1.1). Catalysed by maltose alpha-D-glucosyltransferase / alpha-amylase: K1X15_12400.
- Sucrose => D-Glucose + D-Fructose. Sucrose + H2O <=> D-Fructose + D-Glucose (R00801, EC 3.2.1.20, 3.2.1.26). Catalysed by alpha-glucosidase: K1X15_02465; beta-fructofuranosidase: K1X15_04005, K1X15_09960.
- D-Fructose => D-Fructose 6-phosphate. ATP + D-Fructose <=> ADP + D-Fructose 6-phosphate (R00760, EC 2.7.1.4). Catalysed by fructokinase: K1X15_17375.
- Sucrose 6-phosphate => D-Fructose + D-Glucose 6-phosphate. Sucrose 6-phosphate + H2O <=> D-Fructose + D-Glucose 6-phosphate (R03921, EC 3.2.1.26). Catalysed by beta-fructofuranosidase: K1X15_04005, K1X15_09960.
- beta-D-Glucoside => D-Glucose. beta-D-Glucoside + H2O <=> D-Glucose + ROH (R03527, EC 3.2.1.21). Catalysed by beta-glucosidase: K1X15_07035; beta-glucosidase: K1X15_02510.

Modules complete in this genome:
- Trehalose biosynthesis, D-glucose-1P => trehalose (M00565)
- Glycogen biosynthesis, glucose-1P => glycogen/starch (M00854)
